Organism: Beta vulgaris
Source: MapMan bin assignment (PLAZA 5.0)

Factor (1):
EL10Ac8g18530

Factor (1):
EL10Ac4g09502

Factor (2):
EL10As20g24206 EL10As28g24250

Factor (3):
EL10Ac4g09266 EL10Ac6g15047 EL10Ac9g20703

Factor (1):
EL10Ac1g00740

Factor (1):
EL10Ac4g09967

Factor (1):
EL10Ac4g10339

Factor (1):
EL10Ac6g14629

MapMan bin: Photosynthesis > photophosphorylation > photosystem I > assembly and maintenance
Identifier: 1.1.4.3
Parent bin: Photosynthesis > photophosphorylation > photosystem I
Child terms with annotated genes: Photosynthesis > photophosphorylation > photosystem I > assembly and maintenance > assembly factor (HCF101) (1); Photosynthesis > photophosphorylation > photosystem I > assembly and maintenance > assembly factor (PPD1) (1); Photosynthesis > photophosphorylation > photosystem I > assembly and maintenance > assembly factor (YCF3) (2); Photosynthesis > photophosphorylation > photosystem I > assembly and maintenance > assembly factor (YCF4) (3); Photosynthesis > photophosphorylation > photosystem I > assembly and maintenance > assembly factor (PYG7) (1); Photosynthesis > photophosphorylation > photosystem I > assembly and maintenance > assembly factor (Y3IP1) (1); Photosynthesis > photophosphorylation > photosystem I > assembly and maintenance > assembly factor (PSA2) (1); Photosynthesis > photophosphorylation > photosystem I > assembly and maintenance > assembly factor (PSA3) (1)
